ABC transporters - Desulfohalobium retbaense
KEGG pathway drt02010
Organism: Desulfohalobium retbaense (Prokaryotes > Bacteria > Thermodesulfobacteriota > Desulfohalobium)
Projected from a reference pathway through KEGG orthologs, so not all of it need apply to this organism.
Class: Environmental Information Processing > Membrane transport

## Interactions and regulation (reference wiring, genes placed by orthology)
  Key: -> activation, -| inhibition, => induced expression, =| repressed expression, --- binding, -+- dissociation, ..> indirect effect, -/- lost interaction, ... state change.
  Orthophosphate is linked to the complex of Dret_0469 [pstB] + Dret_0466 [pstA] + Dret_0465 [pstC] + Dret_0464 [pstS] (relation type not given)
  Molybdate/Tungstate is linked to the complex of Dret_0527 [wtpC] + Dret_0526 [wtpB] + Dret_0525 [wtpA] (relation type not given)
  Tungstate is linked to the complex of Dret_2396 [tupC] + Dret_2397 [tupB] + Dret_2398 [tupA] (relation type not given)
  L-Glutamine is linked to the complex of Dret_1091 [glnQ] + Dret_1092 [glnP] + Dret_1093 [glnH] (relation type not given)
  4-Amino-5-hydroxymethyl-2-methylpyrimidine/N-Formyl-4-amino-5-aminomethyl-2-methylpyrimidine is linked to the complex of Dret_2296 [thiX] + Dret_2297 [thiY] (relation type not given)
  Spermidine/Putrescine is linked to Dret_0185 [potD] (relation type not given)
  Molybdate is linked to the complex of Dret_1819 [modC] + Dret_1820 [modB] + Dret_1821 [modA] (relation type not given)
  Lipoprotein is linked to the complex of Dret_2232 [lolD] + Dret_2233 [lolC_E_F] (relation type not given)
  Lipopolysaccharide is linked to the complex of Dret_1602 [lptB] + Dret_1297 [lptG] + Dret_1296 [lptF] (relation type not given)
  Heme is linked to the complex of Dret_0983 [ccmA] + Dret_0984 [ccmB] + Dret_0985 [ccmC] (relation type not given)
  Betaine/Choline/L-Proline is linked to the complex of Dret_2273 [proV] + Dret_2272 [proW] + Dret_2271 [proX] group (Dret_2271 [proX], Dret_1852 [proX], Dret_0128 [proX], Dret_0351 [proX], Dret_1472 [proX], Dret_0905 [proX], Dret_0343 [proX], Dret_1056 [proX]) (relation type not given)
  Betaine/Choline/L-Proline is linked to the complex of Dret_0771 [opuA] + Dret_0769 [opuBD]/Dret_0770 [opuBD] + Dret_0768 [opuC] (relation type not given)
  L-Valine/L-Leucine/L-Isoleucine is linked to the complex of Dret_1134 [livF] + Dret_1133 [livG] + Dret_1135 [livM] + Dret_1136 [livH] + Dret_1137 [livK] group (Dret_1137 [livK], Dret_2331 [livK], Dret_1307 [livK], Dret_0059 [livK]) (relation type not given)
  Phospholipid is linked to the complex of Dret_0677 [mlaF] + Dret_0676 [mlaE] + Dret_0678 [mlaD] (relation type not given)
  Adenosine/Inosine/Uridine is linked to the complex of Dret_0216 [bmpA] + Dret_0214 [nupC] + Dret_0212 [nupA] + Dret_0215 [nupB] (relation type not given)
  Zinc cation is linked to the complex of Dret_0026 [znuC] + Dret_0027 [znuB] + Dret_0025 [znuA] (relation type not given)
  Cobalt ion is linked to the complex of Dret_0162 [cbiQ] + Dret_0756 [cbiM] + Dret_0161 [cbiO] (relation type not given)
  Nickel is linked to the complex of Dret_0162 [cbiQ] + Dret_0756 [cbiM] + Dret_0161 [cbiO] + Dret_0755 [cbiK] (relation type not given)
  Biotin is linked to Dret_1475 [ecfT] (relation type not given)
  Glycerol is linked to the complex of Dret_2100 [glpS] + Dret_2097 [glpQ] + Dret_2098 [glpP] + Dret_2095 [glpV] + Dret_2099 [glpT] (relation type not given)

## Genes
  Dret_2398: conserved hypothetical protein [K05772]
  Dret_2397: binding-protein-dependent transport systems inner membrane component [K05773]
  Dret_2396: ABC transporter related protein [K06857; EC 7.3.2.6]
  Dret_0525: extracellular solute-binding protein family 1 [K15495]
  Dret_0526: binding-protein-dependent transport systems inner membrane component [K15496]
  Dret_0527: ABC transporter related protein [K15497; EC 7.3.2.5, 7.3.2.6]
  Dret_2297: NMT1/THI5 like domain protein [K15598]
  Dret_2296: binding-protein-dependent transport systems inner membrane component [K15599]
  Dret_1821: molybdenum ABC transporter, periplasmic molybdate-binding protein [K02020]
  Dret_1820: NifC-like ABC-type porter [K02018]
  Dret_1819: molybdate ABC transporter, ATPase subunit [K02017; EC 7.3.2.5]
  Dret_0185: extracellular solute-binding protein family 1 [K11069]
  Dret_2271: Substrate-binding region of ABC-type glycine betaine transport system [K02002]
  Dret_1852: Substrate-binding region of ABC-type glycine betaine transport system [K02002]
  Dret_0128: Substrate-binding region of ABC-type glycine betaine transport system [K02002]
  Dret_0351: Substrate-binding region of ABC-type glycine betaine transport system [K02002]
  Dret_1472: Substrate-binding region of ABC-type glycine betaine transport system [K02002]
  Dret_0905: Substrate-binding region of ABC-type glycine betaine transport system [K02002]
  Dret_0343: Substrate-binding region of ABC-type glycine betaine transport system [K02002]
  Dret_1056: Substrate-binding region of ABC-type glycine betaine transport system [K02002]
  Dret_2272: binding-protein-dependent transport systems inner membrane component [K02001]
  Dret_2273: glycine betaine/L-proline ABC transporter, ATPase subunit [K02000; EC 7.6.2.9]
  Dret_0768: Substrate-binding region of ABC-type glycine betaine transport system [K05845]
  Dret_0769: binding-protein-dependent transport systems inner membrane component [K05846]
  Dret_0770: binding-protein-dependent transport systems inner membrane component [K05846]
  Dret_0771: glycine betaine/L-proline ABC transporter, ATPase subunit [K05847; EC 7.6.2.9]
  Dret_0678: Mammalian cell entry related domain protein [K02067]
  Dret_0676: protein of unknown function DUF140 [K02066]
  Dret_0677: ABC transporter related protein [K02065]
  Dret_0216: basic membrane lipoprotein [K07335]
  Dret_0215: inner-membrane translocator [K23535]
  Dret_0214: inner-membrane translocator [K23536]
  Dret_0212: ABC transporter related protein [K23537]
  Dret_2095: ABC-type sugar transport system, periplasmic component [K17321]
  Dret_2098: binding-protein-dependent transport systems inner membrane component [K17322]
  Dret_2097: binding-protein-dependent transport systems inner membrane component [K17323]
  Dret_2100: ABC transporter related protein [K17324]
  Dret_2099: ABC transporter related protein [K17325]
  Dret_0464: periplasmic phosphate binding protein [K02040]
  Dret_0465: phosphate ABC transporter, inner membrane subunit PstC [K02037]
  Dret_0466: phosphate ABC transporter, inner membrane subunit PstA [K02038]
  Dret_0469: phosphate ABC transporter, ATPase subunit [K02036; EC 7.3.2.1]
  Dret_1093: extracellular solute-binding protein family 3 [K10036]
  Dret_1092: polar amino acid ABC transporter, inner membrane subunit [K10037]
  Dret_1091: ABC transporter related protein [K10038; EC 7.4.2.1]
  Dret_1137: Extracellular ligand-binding receptor [K01999]
  Dret_2331: Extracellular ligand-binding receptor [K01999]
  Dret_1307: Extracellular ligand-binding receptor [K01999]
  Dret_0059: Extracellular ligand-binding receptor [K01999]
  Dret_1136: inner-membrane translocator [K01997]
  Dret_1135: inner-membrane translocator [K01998]
  Dret_1133: ABC transporter related protein [K01995]
  Dret_1134: ABC transporter related protein [K01996]
  Dret_0180: extracellular solute-binding protein family 5 [K13893]
  Dret_0179: binding-protein-dependent transport systems inner membrane component [K13894]
  Dret_0178: binding-protein-dependent transport systems inner membrane component [K13895]
  Dret_2225: ABC transporter related protein [K13896]
  Dret_0025: periplasmic solute binding protein [K09815]
  Dret_0027: ABC-3 protein [K09816]
  Dret_0026: ABC transporter related protein [K09817; EC 7.2.2.20]
  Dret_0756: cobalamin (vitamin B12) biosynthesis CbiM protein [K02007]
  Dret_0162: cobalt ABC transporter, inner membrane subunit CbiQ [K02008]
  Dret_0161: ABC transporter related protein [K02006]
  Dret_0755: Nickel transport complex, NikM subunit, transmembrane [K10094]
  Dret_0757: conserved hypothetical protein [K16915]
  Dret_1475: cobalt transport protein [K16785]
  Dret_2233: lipoprotein releasing system, transmembrane protein, LolC/E family [K09808]
  Dret_2232: ABC transporter related protein [K09810; EC 7.6.2.-]
  Dret_0985: cytochrome c assembly protein [K02195]
  Dret_0984: cytochrome c-type biogenesis protein CcmB [K02194]
  Dret_0983: ABC transporter related protein [K02193; EC 7.6.2.5]
  Dret_1296: permease YjgP/YjgQ family protein [K07091]
  Dret_1297: permease YjgP/YjgQ family protein [K11720]
  Dret_1602: ABC transporter related protein [K06861; EC 7.5.2.5]
  Dret_0008: protein of unknown function DUF214 [K09811]
  Dret_0007: cell division ATP-binding protein FtsE [K09812]
  Dret_0289: lipid A ABC exporter, fused ATPase and inner membrane subunits MsbA [K11085; EC 7.5.2.6]
  Dret_0564: type I secretion system ATPase [K12541]
